Clusters of the STRING functional association network
Organism: Nelumbo nucifera
Each line gives the genes, then the name.

LOC104588616, LOC104592540, LOC104588605, LOC104596007, LOC104592561, LOC104598796, LOC104586384, LOC104589219 -> Inorganic H+ pyrophosphatase, and Tryptophan/tyrosine permease family
LOC104588052, LOC104590305, LOC104593818, LOC104593891, LOC104595149, LOC104594562, LOC104596678, LOC104601227, LOC104604181, LOC104609241, LOC104609324 -> Mixed, incl. Nitrate transmembrane transport, and Fucosylation
LOC104588052, LOC104590305, LOC104593818, LOC104595149, LOC104594562, LOC104609241 -> Mixed, incl. Nitrate transmembrane transport, and Fucosylation
LOC104589145, LOC104589545, LOC104591188, LOC104591822, LOC104593605, LOC104597314, LOC104598522, LOC104600603, LOC104602131, LOC104603192, LOC104603931, LOC104602928, LOC104606470, LOC104610313, LOC104611282, LOC104610373, LOC104609418, LOC104587884 -> Mixed, incl. AT-hook motif nuclear-localized protein, and Sterile alpha motif.
LOC104589145, LOC104589545, LOC104593605, LOC104598522, LOC104600603, LOC104602131, LOC104606470, LOC104611282, LOC104610373, LOC104587884 -> Mixed, incl. AT hook, DNA-binding motif, and rDNA binding
LOC104589145, LOC104593605, LOC104602131, LOC104611282, LOC104610373 -> Mixed, incl. rDNA binding, and AT hook, DNA-binding motif
LOC104586757, LOC104586373, LOC104586382, LOC104587871, LOC104586751, LOC104591334, LOC104586939, LOC104587057, LOC104587876, LOC104587863, LOC104588451, LOC104591238, LOC104588268, LOC104590165, LOC104594328, LOC104594910, LOC104596936, LOC104597020, LOC104596046, LOC104593509, LOC104594089, LOC104597038, LOC104595059, LOC104595703, LOC104600299, LOC104597162, LOC104600851, LOC104601172, LOC104598031, LOC104602044, LOC104603056, LOC104599224, LOC104604045, LOC104604705, LOC104604843, LOC104602582, LOC104606400, LOC104602873, LOC104603321, LOC104606980, LOC104603971, LOC104607424, LOC104608705, LOC104605302, LOC104609571, LOC104606509, LOC104610040, LOC104609075, LOC104610894, LOC104610064, LOC104608606, LOC104610042, LOC104610166, LOC104610713, LOC104611191, LOC104604993 -> Mostly uncharacterized, incl. WRKY transcription factor, plant, and WEB family
LOC104586373, LOC104586382, LOC104587871, LOC104586751, LOC104586939, LOC104587057, LOC104587876, LOC104587863, LOC104591238, LOC104594328, LOC104596936, LOC104597020, LOC104596046, LOC104594089, LOC104595059, LOC104595703, LOC104600299, LOC104597162, LOC104598031, LOC104603056, LOC104599224, LOC104604045, LOC104604705, LOC104606980, LOC104603971, LOC104607424, LOC104605302, LOC104609571, LOC104606509, LOC104609075, LOC104610166, LOC104611191, LOC104604993 -> Mixed, incl. WEB family, and WRKY transcription factor, plant
LOC104586373, LOC104586382, LOC104586751, LOC104586939, LOC104587057, LOC104587876, LOC104591238, LOC104596936, LOC104597020, LOC104596046, LOC104594089, LOC104595059, LOC104597162, LOC104598031, LOC104603056, LOC104599224, LOC104604045, LOC104604705, LOC104606980, LOC104607424, LOC104609571, LOC104606509, LOC104609075, LOC104610166, LOC104611191, LOC104604993 -> Mixed, incl. WEB family, and Adaptor protein Cbl, N-terminal domain superfamily
LOC104586382, LOC104586751, LOC104587876, LOC104591238, LOC104596936, LOC104597020, LOC104594089, LOC104595059, LOC104597162, LOC104604705, LOC104606980, LOC104607424, LOC104606509, LOC104609075, LOC104610166, LOC104611191, LOC104604993 -> Mixed, incl. Acid phosphatase, class B-like, and Adaptor protein Cbl, N-terminal domain superfamily
LOC104586751, LOC104591238, LOC104596936, LOC104595059, LOC104607424, LOC104609075 -> Mixed, incl. Internode patterning, and Two-component response regulator ARR-like
LOC104586382, LOC104587876, LOC104594089, LOC104611191, LOC104604993 -> Mixed, incl. Epidermal cell fate specification, and Acid phosphatase, class B-like
LOC104586373, LOC104587057, LOC104596046, LOC104603056, LOC104599224 -> Uncharacterized protein At3g49055-like, and Regulation of exocyst localization
LOC104587871, LOC104587863, LOC104594328, LOC104600299, LOC104603971, LOC104605302 -> Mixed, incl. Pat1-like, and G-box binding protein MFMR
LOC104588619, LOC104588919, LOC104598793, LOC104599514, LOC104601502, LOC104611706 -> Mixed, incl. Peptidyl-tRNA hydrolase, and BipA, domain V
LOC104586757, LOC104591334, LOC104588451, LOC104588268, LOC104590165, LOC104594910, LOC104593509, LOC104597038, LOC104600851, LOC104601172, LOC104602044, LOC104604843, LOC104602582, LOC104606400, LOC104603321, LOC104608705, LOC104610040, LOC104610894, LOC104610064, LOC104608606, LOC104610042, LOC104610713 -> Mixed, incl. Multicellular organismal movement, and WAT1-related protein
LOC104586757, LOC104590165, LOC104594910, LOC104597038, LOC104600851, LOC104601172, LOC104602044, LOC104604843, LOC104602582, LOC104606400, LOC104603321, LOC104608705, LOC104610040, LOC104610894, LOC104608606, LOC104610042, LOC104610713 -> Mixed, incl. Multicellular organismal movement, and WAT1-related protein
LOC104594910, LOC104597038, LOC104601172, LOC104602582, LOC104603321, LOC104610713 -> Root hair cell development, and PUB protein, U-box domain, plant
LOC104586757, LOC104600851, LOC104604843, LOC104610894, LOC104610042 -> Multicellular organismal movement, and Domain of unknown function DUF4005
LOC104597709, LOC104601064, LOC104605351, LOC104610035, LOC104612346, LOC104611175, LOC104585624 -> Zinc-ribbon, and RING-H2 finger protein ATL1/ATL16-like
LOC104588534, LOC104587948, LOC104586037, LOC104586048, LOC104589903, LOC104592979, LOC104595867, LOC104592711, LOC104599560, LOC104599645, LOC104600583, LOC104600342, LOC104599723, LOC104606726, LOC104607963, LOC104609334, LOC104607110, LOC104611226, LOC109113888 -> Mixed, incl. Sterile alpha motif domain, and E3 ubiquitin-protein ligase PUB22/23/24-like
LOC104587948, LOC104586037, LOC104586048, LOC104589903, LOC104592979, LOC104595867, LOC104592711, LOC104599645, LOC104600583, LOC104600342, LOC104599723, LOC104609334, LOC104607110 -> Mostly uncharacterized, incl. Phospholipase A1 PLIP1/2/3, chloroplastic, and SAM domain (Sterile alpha motif)
LOC104586037, LOC104586048, LOC104600583, LOC104600342, LOC104609334 -> Mixed, incl. Phospholipase A1 PLIP1/2/3, chloroplastic, and AtDRB-like, first double-stranded RNA binding domain, plant
LOC104587948, LOC104589903, LOC104592979, LOC104599645, LOC104599723 -> Mixed, incl. Negative regulation of ethylene-activated signaling pathway, and Protein of unknown function DUF604
LOC104588534, LOC104599560, LOC104606726, LOC104607963, LOC104611226, LOC109113888 -> Mixed, incl. E3 ubiquitin-protein ligase PUB22/23/24-like, and Branched-chain amino acid transmembrane transporter activity
LOC104588075, LOC104586555, LOC104588939, LOC104592875, LOC104593000, LOC104595534, LOC104591809, LOC104597998, LOC104594359, LOC104598639, LOC104595270, LOC104597577, LOC104599131, LOC104599666, LOC104598818, LOC104596752, LOC104600984, LOC104601464, LOC104601526, LOC104600312, LOC104603161, LOC104604571, LOC104602458, LOC104605170, LOC104603147, LOC104610825, LOC104607929, LOC104608161, LOC104612474, LOC104610485, LOC104611663, LOC109114634 -> Mostly uncharacterized, incl. miRNA-mediated gene silencing, and Positive regulation of growth rate
LOC104586555, LOC104588939, LOC104593000, LOC104595534, LOC104597998, LOC104594359, LOC104595270, LOC104599131, LOC104599666, LOC104598818, LOC104596752, LOC104600984, LOC104601464, LOC104601526, LOC104600312, LOC104603161, LOC104604571, LOC104602458, LOC104603147, LOC104610825, LOC104607929, LOC104608161, LOC104612474, LOC104611663 -> Mostly uncharacterized, incl. miRNA-mediated gene silencing, and Positive regulation of growth rate
LOC104586555, LOC104593000, LOC104595534, LOC104594359, LOC104595270, LOC104599666, LOC104596752, LOC104600984, LOC104603161, LOC104610825, LOC104607929, LOC104612474, LOC104611663 -> Mixed, incl. miRNA-mediated gene silencing, and Positive regulation of growth rate
LOC104586555, LOC104595270, LOC104596752, LOC104607929, LOC104612474, LOC104611663 -> Mixed, incl. BTB/POZ domain-containing adapter for CUL3-mediated RhoA degradation protein 1/2/3, and miRNA-mediated gene silencing
LOC104588939, LOC104597998, LOC104599131, LOC104598818, LOC104601464, LOC104601526, LOC104600312, LOC104604571, LOC104602458, LOC104603147, LOC104608161 -> Mostly uncharacterized, incl. Proximal/distal axis specification, and Plus-end-directed microtubule motor activity
LOC104588939, LOC104601464, LOC104601526, LOC104600312, LOC104603147 -> Mixed, incl. Plus-end-directed microtubule motor activity, and Protein serine/threonine/tyrosine kinase activity
LOC104597998, LOC104599131, LOC104598818, LOC104602458, LOC104608161 -> Mixed, incl. Proximal/distal axis specification, and Mitochondrial mRNA modification
LOC104588075, LOC104598639, LOC104597577, LOC104610485, LOC109114634 -> Primary amine oxidase activity, and E motif
LOC104586090, LOC104590962, LOC104590478, LOC104591726, LOC104594360, LOC104596003, LOC104597405, LOC104594831, LOC104603768, LOC104605265, LOC104607193, LOC104610172, LOC104609785, LOC109114405, LOC104612604 -> Mostly uncharacterized, incl. Myb family transcription factor MPH1/MOF1, and CW-type Zinc Finger
LOC104590962, LOC104590478, LOC104591726, LOC104596003, LOC104597405, LOC104594831 -> Mixed, incl. Synthesis of PIPs at the plasma membrane, and Myb/SANT-like domain
LOC104586090, LOC104594360, LOC104603768, LOC104607193, LOC104610172, LOC104609785, LOC104612604 -> Mixed, incl. Myb family transcription factor MPH1/MOF1, and CW-type Zinc Finger
LOC104590352, LOC104590803, LOC104595170, LOC104595042, LOC104601271, LOC104604778, LOC104605161, LOC104601408, LOC104601443, LOC104601409, LOC104607564, LOC104604723, LOC104608454, LOC104610688, LOC104612504 -> Mixed, incl. Respiratory burst, and Domain of unknown function (DUF4793)
LOC104590352, LOC104590803, LOC104595170, LOC104595042, LOC104601271, LOC104604778, LOC104601408, LOC104601443, LOC104607564, LOC104604723 -> Respiratory burst, and Domain of unknown function (DUF4793)
LOC104595042, LOC104601271, LOC104604778, LOC104601408, LOC104601443 -> Domain of unknown function (DUF4793), and Branched-chain amino acid transmembrane transporter activity
LOC104585984, LOC104586985, LOC104586094, LOC104587044, LOC104587285, LOC104588526, LOC104592919, LOC104593679, LOC104589488, LOC104593109, LOC104594611, LOC104595609, LOC104591758, LOC104591988, LOC104592616, LOC104594832, LOC104596860, LOC104593581, LOC104596864, LOC104596174, LOC104600366, LOC104599288, LOC104600433, LOC104601548, LOC104601616, LOC104600616, LOC104598511, LOC104602545, LOC104601546, LOC104602135, LOC104602356, LOC104603919, LOC104603999, LOC104604245, LOC104604591, LOC104604000, LOC104608122, LOC104609676, LOC104608715, LOC104610231, LOC104607419, LOC104607960, LOC104608002, LOC104608361, LOC104612854, LOC104612962, LOC104610458, LOC104610806, LOC104611391, LOC104612473, LOC104613021, LOC104587959, LOC104588287, LOC109114353, LOC104599655, LOC104601613 -> Mostly uncharacterized, incl. Toll - interleukin 1 - resistance, and RING-H2 finger protein ATL20-22-like
